Streptomycin biosynthesis in unclassified Elusimicrobia (metagenomic species pangenome msp_1853)
Subsystem of Gut microbiome atlas model msp_1853, a genome-scale metabolic model of unclassified Elusimicrobia (metagenomic species pangenome msp_1853). It holds 5 reactions.
The model file names no subsystems; reactions are grouped by the subsystem or pathway that their identifiers have in BiGG, VMH, KEGG or MetaCyc, so a group may be only a fragment of its pathway.

1. ATP:D-glucose 6-phosphotransferase, EC 2.7.1.1, 2.7.1.2
   ATP + D-Glucose => ADP + D-glucose-6-phosphate  (cytosol)

2. 1D-myo-Inositol 3-phosphate phosphahydrolase, EC 3.1.3.25
   H2O + Inositol 3-phosphate => Phosphate + H+ + L-Inositol  (cytosol)

3. dTTP:alpha-D-glucose-1-phosphate thymidylyltransferase, EC 2.7.7.24, 2.7.7.33
   Glucose-1-phosphate + TTP <=> PPi + dTDPglucose  (cytosol)

4. dTDPglucose 4,6-hydro-lyase, EC 4.2.1.46
   dTDPglucose => H2O + dTDP-4-oxo-6-deoxy-D-glucose  (cytosol)

5. dTDP-4-dehydro-6-deoxy-D-glucose 3,5-epimerase, EC 5.1.3.13
   dTDP-4-oxo-6-deoxy-D-glucose <=> dTDP-4-oxo-L-rhamnose  (cytosol)